Histidine metabolism in Amphiplicatus metriothermophilus CGMCC 1 12710
Subsystem of EMBL GEMs Amphiplicatus metriothermophilus CGMCC 1 12710, a genome-scale metabolic model of Amphiplicatus metriothermophilus CGMCC 1 12710. It holds 14 reactions and 15 genes.
The model file names no subsystems; reactions are grouped by the subsystem or pathway that their identifiers have in BiGG, VMH, KEGG or MetaCyc, so a group may be only a fragment of its pathway.

1. N-Formyl-L-glutamate amidohydrolase (NFORGLUAH), EC 3.5.1.68
   H2O + N-Formyl-L-glutamate -> Formate + L-Glutamate + 2 H+  (cytosol)
   Genes: WP_089411155.1

2. Histidinol-phosphate transaminase (HSTPT), EC 2.6.1.9
   L-Glutamate + 3-(Imidazol-4-yl)-2-oxopropyl phosphate -> 2-Oxoglutarate + L-Histidinol phosphate  (cytosol)
   Genes: WP_089411345.1

3. Histidinol-phosphatase (HISTP), EC 3.1.3.15
   H2O + L-Histidinol phosphate -> L-Histidinol + Phosphate  (cytosol)
   Genes: WP_089411026.1 or WP_089411153.1

4. Histidinol dehydrogenase (HISTD), EC 1.1.1.23
   H2O + L-Histidinol + 2 NAD+ -> 3 H+ + L-Histidine + 2 NADH  (cytosol)
   Genes: WP_089412216.1

5. Histidase r (HISDr), EC 4.3.1.3
   L-Histidine -> Ammonium + Urocanate  (cytosol)
   Genes: WP_089413057.1

6. Urocanase (URCN), EC 4.2.1.49
   H2O + Urocanate -> 4-Imidazolone-5-propanoate  (cytosol)
   Genes: WP_089413056.1

7. Imidazolonepropionase (IZPN), EC 3.5.2.7
   H2O + 4-Imidazolone-5-propanoate -> H+ + N-Formimidoyl-L-glutamate  (cytosol)
   Genes: WP_089413054.1

8. Phosphoribosylpyrophosphate synthetase (PRPPS), EC 2.7.6.1
   ATP + Alpha-D-Ribose 5-phosphate <-> AMP + H+ + 5-Phospho-alpha-D-ribose 1-diphosphate  (cytosol)
   Genes: WP_089412921.1

9. ATP phosphoribosyltransferase (ATPPRT), EC 2.4.2.17
   ATP + 5-Phospho-alpha-D-ribose 1-diphosphate -> Diphosphate + 1-(5-Phosphoribosyl)-ATP  (cytosol)
   Genes: WP_089412212.1

10. Phosphoribosyl-ATP pyrophosphatase (PRATPP), EC 3.6.1.31
   H2O + 1-(5-Phosphoribosyl)-ATP -> H+ + Diphosphate + 1-(5-Phosphoribosyl)-AMP  (cytosol)
   Genes: WP_089411019.1 or WP_089411355.1

11. Phosphoribosyl-AMP cyclohydrolase (PRAMPC), EC 3.5.4.19
   H2O + 1-(5-Phosphoribosyl)-AMP -> 1-(5-Phosphoribosyl)-5-[(5-phosphoribosylamino)methylideneamino]imidazole-4-carboxamide  (cytosol)
   Genes: WP_089411355.1

12. 1-(5-phosphoribosyl)-5-[(5-phosphoribosylamino)methylideneamino)imidazole-4-carboxamide isomerase (PRMICI), EC 5.3.1.16
   1-(5-Phosphoribosyl)-5-[(5-phosphoribosylamino)methylideneamino]imidazole-4-carboxamide <-> 5-[(5-phospho-1-deoxyribulos-1-ylamino)methylideneamino]-1-(5-phosphoribosyl)imidazole-4-carboxamide  (cytosol)
   Genes: WP_089411445.1

13. Imidazole-glycerol-3-phosphate synthase (IG3PS), EC 4.1.3.-
   L-Glutamine + 5-[(5-phospho-1-deoxyribulos-1-ylamino)methylideneamino]-1-(5-phosphoribosyl)imidazole-4-carboxamide -> 5-Amino-1-(5-Phospho-D-ribosyl)imidazole-4-carboxamide + D-erythro-1-(Imidazol-4-yl)glycerol 3-phosphate + L-Glutamate + H+  (cytosol)
   Genes: WP_089411020.1 or (WP_089411020.1 and WP_089411022.1)

14. Imidazoleglycerol-phosphate dehydratase (IGPDH), EC 4.2.1.19
   D-erythro-1-(Imidazol-4-yl)glycerol 3-phosphate -> H2O + 3-(Imidazol-4-yl)-2-oxopropyl phosphate  (cytosol)
   Genes: WP_089411026.1